Arginine biosynthesis in Phocaeicola salanitronis DSM 18170

Genome GCF_000190575.1 (Bacteroidota); 10 of 12 orthologous groups present.

- ArgA, N-acetylglutamate synthase (COG1246; EC 2.3.1.1): BACSA_RS09610 (WP_013617912.1, 167 aa)
- ArgB, N-acetylglutamate kinase (COG0548; EC 2.7.2.8): BACSA_RS15285 (WP_013618938.1, 257 aa)
- ArgC, N-acetyl-gamma-glutamylphosphate reductase (COG0002; EC 1.2.1.38): BACSA_RS14330 (WP_013618753.1, 322 aa)
- ArgD, Acetylornithine aminotransferase (COG4992; EC 2.6.1.11;EC 2.6.1.17): BACSA_RS14340 (WP_013618755.1, 377 aa)
- ArgE, Acetylornithine deacetylase (COG0624; EC 3.5.1.16): BACSA_RS00710 (WP_013616211.1, 452 aa), BACSA_RS10260 (WP_013618038.1, 355 aa)
- CarA, Carbamoylphosphate synthase small subunit (COG0505; EC 6.3.5.5): BACSA_RS17935 (WP_013619437.1, 358 aa)
- CarB, Carbamoylphosphate synthase large subunit (COG0458; EC 6.3.5.5): BACSA_RS14460 (WP_013618780.1, 1074 aa), BACSA_RS17940 (WP_013619438.1, 1075 aa)
- ArgF, Ornithine carbamoyltransferase (COG0078; EC 2.1.3.3): BACSA_RS07245 (WP_013617457.1, 320 aa)
- ArgG, Argininosuccinate synthase (COG0137; EC 6.3.4.5): BACSA_RS14320 (WP_013618751.1, 401 aa)
- ArgH, Argininosuccinate lyase (COG0165; EC 4.3.2.1): BACSA_RS10400 (WP_013618062.1, 446 aa)
Not found in this genome: ArgJ (COG1364), ArgD (COG0160)
